EMBL GEMs Jeotgalicoccus saudimassiliensis 13MG44 air: Folate Metabolism
Organism: Jeotgalicoccus saudimassiliensis 13MG44 air
7 reactions and 6 genes.
The model file names no subsystems; reactions are grouped by the subsystem or pathway that their identifiers have in BiGG, VMH, KEGG or MetaCyc, so a group may be only a fragment of its pathway.

1. Dihydrofolate reductase
   7,8-Dihydrofolate + NADP+ ⇌ NADPH + Folate  (cytosol)
   Genes: WP_035810047.1

2. Formate-tetrahydrofolate ligase, EC 6.3.4.3
   ATP + Formate + 5,6,7,8-Tetrahydrofolate → 10-Formyltetrahydrofolate + ADP + Phosphate  (cytosol)
   Genes: WP_035807850.1

3. Methenyltetrahydrofolate cyclohydrolase, EC 3.5.4.9
   H2O + 5,10-Methenyltetrahydrofolate ⇌ 10-Formyltetrahydrofolate + H+  (cytosol)
   Genes: WP_035809286.1 or WP_035811228.1

4. Glycolaldehyde dehydrogenase, EC 1.2.1.21
   Glycolaldehyde + H2O + NAD+ → Glycolate + 2 H+ + NADH  (cytosol)
   Genes: WP_035809846.1

5. 2-amino-4-hydroxy-6-hydroxymethyldihydropteridine diphosphokinase
   ATP + 2 Amino 4 hydroxy 6 hydroxymethyl 7 8 dihydropteridine → AMP + H+ + 2 Amino 4 hydroxy 6 hydroxymethyl 7 8 dihydropteridine diphosphate  (cytosol)
   Genes: WP_035810453.1

6. Dihydropteroate synthase, EC 2.5.1.15
   4-Aminobenzoate + 2 Amino 4 hydroxy 6 hydroxymethyl 7 8 dihydropteridine diphosphate → Dihydropteroate + Diphosphate  (cytosol)
   Genes: WP_035810453.1

7. Methylenetetrahydrofolate dehydrogenase (NADP), EC 1.5.1.5
   5,10-Methylenetetrahydrofolate + NADP+ ⇌ 5,10-Methenyltetrahydrofolate + NADPH  (cytosol)
   Genes: WP_035807850.1 or WP_035811228.1

Genes: WP_035810047.1, WP_035810453.1, WP_035807850.1, WP_035809846.1, WP_035809286.1, WP_035811228.1